Tetrahydrofolate interconversion in Micromonospora wenchangensis

Class: One-carbon metabolism. Proteins placed by automatic annotation (unreviewed entries).

Member: glycine hydroxymethyltransferase (EC 2.1.2.1). Genes: glyA (B5D80_26395, A0A246RFG1)
  (6R)-5,10-methylene-5,6,7,8-tetrahydrofolate + glycine + H2O = (6S)-5,6,7,8-tetrahydrofolate + L-serine [RHEA:15481]
Member: methylenetetrahydrofolate reductase (NADH) (EC 1.5.1.54); methylenetetrahydrofolate reductase [NAD(P)H] (EC 1.5.1.20). Genes: B5D80_07275 (A0A246RRZ9)
  (6S)-5-methyl-5,6,7,8-tetrahydrofolate + NAD(+) = (6R)-5,10-methylene-5,6,7,8-tetrahydrofolate + NADH + H(+) [RHEA:19821]
Member: methenyltetrahydrofolate cyclohydrolase (EC 3.5.4.9); methylenetetrahydrofolate dehydrogenase (NADP(+)) (EC 1.5.1.5). Genes: folD (B5D80_29300, A0A246RDX1)
  (6R)-5,10-methenyltetrahydrofolate + H2O = (6R)-10-formyltetrahydrofolate + H(+) [RHEA:23700]
  (6R)-5,10-methylene-5,6,7,8-tetrahydrofolate + NADP(+) = (6R)-5,10-methenyltetrahydrofolate + NADPH [RHEA:22812]
